Organism: Fimbriiglobus ruber. Proteins placed by automatic annotation (unreviewed entries).

Sub-pathway: L-threonine from L-aspartate
Step 1 of 5: aspartate kinase (EC 2.7.2.4). Genes: FRUB_05552 (A0A225DDW4)
  L-aspartate + ATP = 4-phospho-L-aspartate + ADP [RHEA:23776]
Step 2 of 5: aspartate-semialdehyde dehydrogenase (EC 1.2.1.11). Genes: asd (FRUB_08524, A0A225D2Z6)
  L-aspartate 4-semialdehyde + phosphate + NADP(+) = 4-phospho-L-aspartate + NADPH + H(+) [RHEA:24284]
Step 3 of 5: homoserine dehydrogenase (EC 1.1.1.3). Genes: FRUB_02298 (A0A225E2R0)
  L-homoserine + NADP(+) = L-aspartate 4-semialdehyde + NADPH + H(+) [RHEA:15761]

Pathway: L-threonine biosynthesis (amino-acid biosynthesis) in Fimbriiglobus ruber.
